Fatty acid beta-oxidation in Dyella psychrodurans

Class: Lipid metabolism. Proteins placed by automatic annotation (unreviewed entries).

Member: long-chain-acyl-CoA dehydrogenase (EC 1.3.8.8); medium-chain acyl-CoA dehydrogenase (EC 1.3.8.7). Genes: DWU99_12205 (A0A370X4V7), DWU99_13060 (A0A370X5A1)
  a long-chain 2,3-saturated fatty acyl-CoA + oxidized [electron-transfer flavoprotein] + H(+) = a long-chain (2E)-enoyl-CoA + reduced [electron-transfer flavoprotein] [RHEA:17721]
  a medium-chain 2,3-saturated fatty acyl-CoA + oxidized [electron-transfer flavoprotein] + H(+) = a medium-chain (2E)-enoyl-CoA + reduced [electron-transfer flavoprotein] [RHEA:14477]
Member: 3-hydroxyacyl-CoA dehydrogenase (EC 1.1.1.35). Genes: DWU99_01790 (A0A370XC99), DWU99_04070 (A0A370XDY0)
  a (3S)-3-hydroxyacyl-CoA + NAD(+) = a 3-oxoacyl-CoA + NADH + H(+) [RHEA:22432]
